A KEGG organism pathway
Organism: Lactobacillus taiwanensis (Prokaryotes > Bacteria > Bacilli > Lactobacillus)
Genes are placed on KEGG's reference pathway by orthology. The organism may not use every step.

## Reaction sequence 1 (genes listed for only part of it)
1. Phosphatidate => CDP-diacylglycerol. CTP + Phosphatidate <=> Diphosphate + CDP-diacylglycerol (R01799, EC 2.7.7.41). Catalysed by phosphatidate cytidylyltransferase: H1A07_03685.
2. CDP-diacylglycerol => Phosphatidylserine. Reaction R01800. No gene is listed for this step.
3. Phosphatidylserine => Phosphatidylethanolamine. Phosphatidylserine <=> Phosphatidylethanolamine + CO2 (R02055, EC 4.1.1.65). Catalysed by phosphatidylserine decarboxylase: H1A07_02790, H1A07_02800, H1A07_02805.

## Further reactions
1,2-Diacyl-sn-glycerol => Phosphatidate. ATP + 1,2-Diacyl-sn-glycerol <=> ADP + Phosphatidate (R02240, EC 2.7.1.107). Catalysed by diacylglycerol kinase (ATP): H1A07_07305.
sn-Glycero-3-phosphocholine => sn-Glycerol 3-phosphate + Choline. sn-Glycero-3-phosphocholine + H2O <=> Choline + sn-Glycerol 3-phosphate (R01030, EC 3.1.4.46). Catalysed by glycerophosphoryl diester phosphodiesterase: H1A07_02405, H1A07_05865, H1A07_08575.
sn-Glycerol 3-phosphate <=> Glycerone phosphate. sn-Glycerol 3-phosphate + NAD+ <=> Glycerone phosphate + NADH + H+ (R00842, EC 1.1.1.94). Catalysed by glycerol-3-phosphate dehydrogenase (NAD(P)+): H1A07_06660.
1-Acyl-sn-glycerol 3-phosphate => Phosphatidate. Phosphatidate + CoA <=> 1-Acyl-sn-glycerol 3-phosphate + Acyl-CoA (R02241, EC 2.3.1.51). Catalysed by 1-acyl-sn-glycerol-3-phosphate acyltransferase: H1A07_03650.
sn-Glycerol 3-phosphate <=> Glycerone phosphate. sn-Glycerol 3-phosphate + NADP+ <=> Glycerone phosphate + NADPH + H+ (R00844, EC 1.1.1.94). Catalysed by glycerol-3-phosphate dehydrogenase (NAD(P)+): H1A07_06660.
sn-Glycerol 3-phosphate => CDP-glycerol. CTP + sn-Glycerol 3-phosphate <=> Diphosphate + CDP-glycerol (R00856, EC 2.7.7.39). Catalysed by glycerol-3-phosphate cytidylyltransferase: tagD (H1A07_07435).
sn-Glycerol 3-phosphate => 1-Acyl-sn-glycerol 3-phosphate. Acyl phosphate + sn-Glycerol 3-phosphate <=> 1-Acyl-sn-glycerol 3-phosphate + Orthophosphate (R12241, EC 2.3.1.275). Catalysed by acyl phosphate:glycerol-3-phosphate acyltransferase: H1A07_00925, plsY (H1A07_04665).
sn-Glycero-3-phosphoethanolamine => Ethanolamine + sn-Glycerol 3-phosphate. sn-Glycero-3-phosphoethanolamine + H2O <=> Ethanolamine + sn-Glycerol 3-phosphate (R01470, EC 3.1.4.46). Catalysed by glycerophosphoryl diester phosphodiesterase: H1A07_02405, H1A07_05865, H1A07_08575.
CDP-diacylglycerol => Phosphatidylglycerophosphate. CDP-diacylglycerol + sn-Glycerol 3-phosphate <=> CMP + Phosphatidylglycerophosphate (R01801, EC 2.7.8.5). Catalysed by CDP-diacylglycerol---glycerol-3-phosphate 3-phosphatidyltransferase: pgsA (H1A07_06725).
Phosphatidylglycerophosphate => Phosphatidylglycerol. Phosphatidylglycerophosphate + H2O <=> Phosphatidylglycerol + Orthophosphate (R02029, EC 3.1.3.27). Catalysed by phosphatidylglycerophosphatase: H1A07_07060.
Phosphatidylglycerol => Cardiolipin. 2 Phosphatidylglycerol <=> Cardiolipin + Glycerol (R07390, EC 2.7.8.-). Catalysed by cardiolipin synthase A/B: cls (H1A07_00490), cls (H1A07_03800).

The pathway described above: Glycerophospholipid metabolism - Lactobacillus taiwanensis
KEGG pathway lta00564
Class: Metabolism > Lipid metabolism
